A KEGG organism pathway
Organism: Cicer arietinum (chickpea) (Eukaryotes > Plants > Eudicots > Pea family)
The steps and any description are KEGG's general ones. This genome's genes are matched to them by orthology.

## Reaction sequence 1
1) Phosphoenolpyruvate + D-Erythrose 4-phosphate => 2-Dehydro-3-deoxy-D-arabino-heptonate 7-phosphate. Phosphoenolpyruvate + D-Erythrose 4-phosphate + H2O <=> 2-Dehydro-3-deoxy-D-arabino-heptonate 7-phosphate + Orthophosphate (R01826, EC 2.5.1.54). Catalysed by 3-deoxy-7-phosphoheptulonate synthase: 101490513, 101511971.
2) 2-Dehydro-3-deoxy-D-arabino-heptonate 7-phosphate => 3-Dehydroquinate. 2-Dehydro-3-deoxy-D-arabino-heptonate 7-phosphate <=> 3-Dehydroquinate + Orthophosphate (R03083, EC 4.2.3.4). Catalysed by 3-dehydroquinate synthase: 101507874.
3) 3-Dehydroquinate <=> 3-Dehydroshikimate. 3-Dehydroquinate <=> 3-Dehydroshikimate + H2O (R03084, EC 4.2.1.10). Catalysed by 3-dehydroquinate dehydratase / shikimate dehydrogenase: 101511157.
4) 3-Dehydroshikimate <=> Shikimate. Shikimate + NADP+ <=> 3-Dehydroshikimate + NADPH + H+ (R02413, EC 1.1.1.25). Catalysed by 3-dehydroquinate dehydratase / shikimate dehydrogenase: 101511157.
5) Shikimate => Shikimate 3-phosphate. ATP + Shikimate <=> ADP + Shikimate 3-phosphate (R02412, EC 2.7.1.71). Catalysed by shikimate kinase: 101489649.
6) Shikimate 3-phosphate <=> 5-O-(1-Carboxyvinyl)-3-phosphoshikimate. Phosphoenolpyruvate + Shikimate 3-phosphate <=> Orthophosphate + 5-O-(1-Carboxyvinyl)-3-phosphoshikimate (R03460, EC 2.5.1.19). Catalysed by 3-phosphoshikimate 1-carboxyvinyltransferase: 101500464.
7) 5-O-(1-Carboxyvinyl)-3-phosphoshikimate => Chorismate. 5-O-(1-Carboxyvinyl)-3-phosphoshikimate <=> Chorismate + Orthophosphate (R01714, EC 4.2.3.5). Catalysed by chorismate synthase: 101490158.

## Reaction sequence 2
1) Chorismate => Anthranilate. Chorismate + Ammonia <=> Anthranilate + Pyruvate + H2O (R00985, EC 4.1.3.27). Catalysed by anthranilate synthase component I: 101489414, 101503207, 101507925; anthranilate synthase component II: 101496739, 101505192. Alternatively: Chorismate + L-Glutamine <=> Anthranilate + Pyruvate + L-Glutamate (R00986, EC 4.1.3.27). Catalysed by anthranilate synthase component I: 101489414, 101503207, 101507925; anthranilate synthase component II: 101496739, 101505192.
2) Anthranilate <=> N-(5-Phospho-D-ribosyl)anthranilate. N-(5-Phospho-D-ribosyl)anthranilate + Diphosphate <=> Anthranilate + 5-Phospho-alpha-D-ribose 1-diphosphate (R01073, EC 2.4.2.18). Catalysed by anthranilate phosphoribosyltransferase: 101494183.
3) N-(5-Phospho-D-ribosyl)anthranilate <=> 1-(2-Carboxyphenylamino)-1-deoxy-D-ribulose 5-phosphate (R03509, EC 5.3.1.24). Catalysed by phosphoribosylanthranilate isomerase: 101501504.
4) 1-(2-Carboxyphenylamino)-1-deoxy-D-ribulose 5-phosphate <=> Indoleglycerol phosphate. 1-(2-Carboxyphenylamino)-1-deoxy-D-ribulose 5-phosphate <=> Indoleglycerol phosphate + CO2 + H2O (R03508, EC 4.1.1.48). Catalysed by indole-3-glycerol phosphate synthase: 101503262.
5) Indoleglycerol phosphate <=> L-Tryptophan. L-Serine + Indoleglycerol phosphate <=> L-Tryptophan + D-Glyceraldehyde 3-phosphate + H2O (R02722, EC 4.2.1.20). Catalysed by tryptophan synthase alpha chain: 101507894; tryptophan synthase beta chain: 101502024, 101504226, 101505552; tryptophan synthase beta chain: 101496245.

## Reaction sequence 3
1) Chorismate <=> Prephenate (R01715, EC 5.4.99.5). Catalysed by chorismate mutase: 101492480, 101500698, 101508043, 101513066.
2) Prephenate => L-Arogenate. Oxaloacetate + L-Arogenate <=> L-Aspartate + Prephenate (R01731, EC 2.6.1.78). Catalysed by bifunctional aspartate aminotransferase and glutamate/aspartate-prephenate aminotransferase: 101498423. Alternatively: L-Arogenate + 2-Oxoglutarate <=> Prephenate + L-Glutamate (R07276, EC 2.6.1.79). Catalysed by bifunctional aspartate aminotransferase and glutamate/aspartate-prephenate aminotransferase: 101498423.
3) L-Arogenate => L-Phenylalanine. L-Arogenate <=> L-Phenylalanine + H2O + CO2 (R00691, EC 4.2.1.51, 4.2.1.91). Catalysed by arogenate/prephenate dehydratase: 101498779, 101499187, 101504092, 101510091, 101515369.

## Reaction sequence 4
1) Chorismate <=> Prephenate. Reaction R01715 (101492480, 101500698, 101508043, 101513066), as in step 1 of reaction sequence 3.
2) Prephenate => Phenylpyruvate. Prephenate <=> Phenylpyruvate + H2O + CO2 (R01373, EC 4.2.1.51, 4.2.1.91). Catalysed by arogenate/prephenate dehydratase: 101498779, 101499187, 101504092, 101510091, 101515369.
3) Phenylpyruvate <=> L-Phenylalanine. L-Phenylalanine + 2-Oxoglutarate <=> Phenylpyruvate + L-Glutamate (R00694, EC 2.6.1.1, 2.6.1.5, 2.6.1.9). Catalysed by aspartate aminotransferase, chloroplastic: 101497409; tyrosine aminotransferase: 101501656; histidinol-phosphate aminotransferase: 101506392; aspartate aminotransferase, cytoplasmic: 101506203; aspartate aminotransferase, mitochondrial: 101504941; bifunctional aspartate aminotransferase and glutamate/aspartate-prephenate aminotransferase: 101498423.

## Further reactions
3-(4-Hydroxyphenyl)pyruvate <=> L-Tyrosine. L-Tyrosine + 2-Oxoglutarate <=> 3-(4-Hydroxyphenyl)pyruvate + L-Glutamate (R00734, EC 2.6.1.1, 2.6.1.5, 2.6.1.9). Catalysed by aspartate aminotransferase, chloroplastic: 101497409; tyrosine aminotransferase: 101501656; histidinol-phosphate aminotransferase: 101506392; aspartate aminotransferase, cytoplasmic: 101506203; aspartate aminotransferase, mitochondrial: 101504941; bifunctional aspartate aminotransferase and glutamate/aspartate-prephenate aminotransferase: 101498423.
L-Arogenate => L-Tyrosine. L-Arogenate + NADP+ <=> L-Tyrosine + CO2 + NADPH + H+ (R00733, EC 1.3.1.78). Catalysed by arogenate dehydrogenase (NADP+), plant: 101494521, 101505291, 101512316, 101513967.
Indoleglycerol phosphate <=> Indole. Indoleglycerol phosphate <=> Indole + D-Glyceraldehyde 3-phosphate (R02340, EC 4.2.1.20). Catalysed by tryptophan synthase alpha chain: 101507894; tryptophan synthase beta chain: 101502024, 101504226, 101505552; tryptophan synthase beta chain: 101496245.
Indole => L-Tryptophan. L-Serine + Indole <=> L-Tryptophan + H2O (R00674, EC 4.2.1.20). Catalysed by tryptophan synthase alpha chain: 101507894; tryptophan synthase beta chain: 101502024, 101504226, 101505552; tryptophan synthase beta chain: 101496245.

The pathway described above: Phenylalanine, tyrosine and tryptophan biosynthesis - Cicer arietinum (chickpea)
KEGG pathway cam00400
Class: Metabolism > Amino acid metabolism

## Modules complete in this genome
Shikimate pathway, phosphoenolpyruvate + erythrose-4P => chorismate (M00022)
Tryptophan biosynthesis, chorismate => tryptophan (M00023)
Tyrosine biosynthesis, chorismate => arogenate => tyrosine (M00040)
Phenylalanine biosynthesis, chorismate => arogenate => phenylalanine (M00910)
